Pathway: Aminobenzoate degradation - Pseudoalteromonas espejiana
KEGG pathway pea00627
Organism: Pseudoalteromonas espejiana (Prokaryotes > Bacteria > other Gammaproteobacteria > Pseudoalteromonas)
Projected from a reference pathway through KEGG orthologs, so not all of it need apply to this organism.
Class: Metabolism > Xenobiotics biodegradation and metabolism

## Reactions
  Phenol => 4-Hydroxybenzoate. 4-Hydroxybenzoate <=> Phenol + CO2 (R01238, EC 4.1.1.61). Catalysed by flavin prenyltransferase: ubiX (PESP_a0973).
  Benzamide => Benzoate. Benzamide + H2O <=> Benzoate + Ammonia (R05590, EC 3.5.1.4). Catalysed by amidase: PESP_b0384.
